Pathway: Bacterial chemotaxis - Leptolinea sp. HRD-7
KEGG pathway lek02030
Organism: Leptolinea sp. HRD-7 (Prokaryotes > Bacteria > Chloroflexota > Leptolinea)
Genes are placed on KEGG's reference pathway by orthology. The organism may not use every step.
Class: Cellular Processes > Cell motility

Chemotaxis is the process by which cells sense chemical gradients in their environment and then move towards more favorable conditions. In chemotaxis, events at the receptors control autophosphorylation of the CheA histidine kinase, and the phosphohistidine is the substrate for the response regulator CheY, which catalyzes the transfer of the phosphoryl group to a conserved aspartate. The resulting CheY-P can interact with the switch mechanism in the motor. This interaction causes a change in behavior, such as in direction or speed of rotation of flagella.

Interactions and regulation (reference wiring, genes placed by orthology)
- Key: -> activation, -| inhibition, => induced expression, =| repressed expression, --- binding, -+- dissociation, ..> indirect effect, -/- lost interaction, ... state change.
- fliN -| hrd7_18130 [cheY] (dephosphorylation)
- hrd7_18130 [cheY] ..> the complex of fliN + hrd7_17970 [fliG]
- the complex of fliN + hrd7_17970 [fliG] ..> hrd7_17560 [motA]
- D-Ribose -> rbsB

Genes
- rbsB (hrd7_28330): LacI family transcriptional regulator [K10439]
- hrd7_06700: hypothetical protein [K03408]
- hrd7_18220: chemotaxis protein CheW [K03408]
- hrd7_18130: response regulator [K03413]
- hrd7_18140: chemotaxis response regulator protein-glutamate methylesterase [K03412; EC 3.1.1.61, 3.5.1.44]
- cheR (hrd7_18150): chemotaxis protein CheR [K00575; EC 2.1.1.80]
- hrd7_17970: flagellar motor switch protein FliG [K02410]
- fliN (hrd7_17600): flagellar motor switch protein FliN [K02417]
- hrd7_17560: motility protein A [K02556]
